A KEGG organism pathway
Organism: Paracoccus sp. Arc7-R13 (Prokaryotes > Bacteria > Alphaproteobacteria > Paracoccus)
The steps and any description are KEGG's general ones. This genome's genes are matched to them by orthology.

[Reaction sequence 1]
(1) Acetyl-CoA => Acetoacetyl-CoA. 2 Acetyl-CoA <=> CoA + Acetoacetyl-CoA (R00238, EC 2.3.1.9). Catalysed by acetyl-CoA C-acetyltransferase: EOJ32_01020, EOJ32_01395, EOJ32_04180, EOJ32_14470.
(2) Acetoacetyl-CoA => (R)-3-Hydroxybutanoyl-CoA. (R)-3-Hydroxybutanoyl-CoA + NADP+ <=> Acetoacetyl-CoA + NADPH + H+ (R01977, EC 1.1.1.36). Catalysed by acetoacetyl-CoA reductase: phbB (EOJ32_04175).
(3) (R)-3-Hydroxybutanoyl-CoA => Crotonoyl-CoA. (R)-3-Hydroxybutanoyl-CoA <=> Crotonoyl-CoA + H2O (R03027, EC 4.2.1.55). Catalysed by 3-hydroxybutyryl-CoA dehydratase: EOJ32_10990.
(4) Crotonoyl-CoA => (2S)-Ethylmalonyl-CoA. (2S)-Ethylmalonyl-CoA + NADP+ <=> Crotonoyl-CoA + CO2 + NADPH + H+ (R09291, EC 1.3.1.85). Catalysed by crotonyl-CoA carboxylase/reductase: ccrA (EOJ32_14935).
(5) (2S)-Ethylmalonyl-CoA <=> (2R)-Ethylmalonyl-CoA (R09979, EC 5.1.99.1). Catalysed by methylmalonyl-CoA/ethylmalonyl-CoA epimerase: mce (EOJ32_13540).
(6) (2R)-Ethylmalonyl-CoA <=> (2S)-Methylsuccinyl-CoA (R09292, EC 5.4.99.63). Catalysed by ethylmalonyl-CoA mutase: EOJ32_14930.
(7) (2S)-Methylsuccinyl-CoA => 2-Methylfumaryl-CoA. (2S)-Methylsuccinyl-CoA + Electron-transferring flavoprotein <=> 2-Methylfumaryl-CoA + Reduced electron-transferring flavoprotein (R09293, EC 1.3.8.12). Catalysed by (2S)-methylsuccinyl-CoA dehydrogenase: EOJ32_04100.
(8) 2-Methylfumaryl-CoA => L-erythro-3-Methylmalyl-CoA. L-erythro-3-Methylmalyl-CoA <=> 2-Methylfumaryl-CoA + H2O (R05076, EC 4.2.1.148). Catalysed by 2-methylfumaryl-CoA hydratase: EOJ32_08555.
(9) L-erythro-3-Methylmalyl-CoA => Propanoyl-CoA + Glyoxylate. Propanoyl-CoA + Glyoxylate <=> L-erythro-3-Methylmalyl-CoA (R00934, EC 4.1.3.24). Catalysed by malyl-CoA/(S)-citramalyl-CoA lyase: EOJ32_05825.
(10) Glyoxylate <=> L-Malyl-CoA. L-Malyl-CoA <=> Acetyl-CoA + Glyoxylate (R00473, EC 4.1.3.24). Catalysed by malyl-CoA/(S)-citramalyl-CoA lyase: EOJ32_05825.
(11) L-Malyl-CoA => (S)-Malate. L-Malyl-CoA + H2O <=> (S)-Malate + CoA (R10612, EC 3.1.2.30). Catalysed by (3S)-malyl-CoA thioesterase: EOJ32_08540.
(12) From the product of step 9: Propanoyl-CoA => (S)-Methylmalonyl-CoA. ATP + Propanoyl-CoA + HCO3- <=> ADP + Orthophosphate + (S)-Methylmalonyl-CoA (R01859, EC 6.4.1.3). Catalysed by propionyl-CoA carboxylase alpha subunit: EOJ32_11090; propionyl-CoA carboxylase beta subunit: EOJ32_11070; acetyl-CoA/propionyl-CoA/long-chain acyl-CoA carboxylase, biotin carboxylase, biotin carboxyl carrier protein: EOJ32_16145.
(13) (S)-Methylmalonyl-CoA => (R)-Methylmalonyl-CoA. (R)-Methylmalonyl-CoA <=> (S)-Methylmalonyl-CoA (R02765, EC 5.1.99.1). Catalysed by methylmalonyl-CoA/ethylmalonyl-CoA epimerase: mce.
(14) (R)-Methylmalonyl-CoA <=> Succinyl-CoA (R00833, EC 5.4.99.2). Catalysed by methylmalonyl-CoA mutase: EOJ32_11120.

[Reaction sequence 2 (genes listed for only part of it)]
(1) D-Ribulose 1,5-bisphosphate => 2-Phosphoglycolate + 3-Phospho-D-glycerate. D-Ribulose 1,5-bisphosphate + Oxygen <=> 3-Phospho-D-glycerate + 2-Phosphoglycolate (R03140, EC 4.1.1.39). Catalysed by ribulose-bisphosphate carboxylase large chain: EOJ32_02615; ribulose-bisphosphate carboxylase small chain: EOJ32_02610.
(2) 2-Phosphoglycolate => Glycolate. 2-Phosphoglycolate + H2O <=> Glycolate + Orthophosphate (R01334, EC 3.1.3.18). Catalysed by phosphoglycolate phosphatase: EOJ32_05640, gph (EOJ32_09880), EOJ32_13115.
(3) Glycolate + Oxygen <=> Glyoxylate + Hydrogen peroxide (R00475, EC 1.1.3.15). Catalysed by glycolate dehydrogenase FAD-linked subunit: EOJ32_14085; glycolate dehydrogenase FAD-binding subunit: EOJ32_14080; glycolate dehydrogenase iron-sulfur subunit: EOJ32_14075.
(4) Hydrogen peroxide => Oxygen. 2 Hydrogen peroxide <=> Oxygen + 2 H2O (R00009, EC 1.11.1.6). Catalysed by catalase: EOJ32_05325.
(5) From the product of step 3: Glyoxylate + L-Glutamate => 2-Oxoglutarate + Glycine. Glycine + 2-Oxoglutarate <=> Glyoxylate + L-Glutamate (R00372, EC 2.6.1.44). Catalysed by alanine-glyoxylate transaminase / serine-glyoxylate transaminase / serine-pyruvate transaminase: EOJ32_18365, EOJ32_04515.
* Alternative to step 5: Glyoxylate => Glycine. L-Alanine + Glyoxylate <=> Pyruvate + Glycine (R00369, EC 2.6.1.44). Catalysed by alanine-glyoxylate transaminase / serine-glyoxylate transaminase / serine-pyruvate transaminase: EOJ32_18365, EOJ32_04515.
(6) Glycine => L-Serine. 5,10-Methylenetetrahydrofolate + Glycine + H2O <=> Tetrahydrofolate + L-Serine (R00945, EC 2.1.2.1). Catalysed by glycine hydroxymethyltransferase: EOJ32_10750.
(7) L-Serine + Glyoxylate <=> Hydroxypyruvate + Glycine (R00588, EC 2.6.1.45). Catalysed by alanine-glyoxylate transaminase / serine-glyoxylate transaminase / serine-pyruvate transaminase: EOJ32_18365, EOJ32_04515.
(8) Hydroxypyruvate => D-Glycerate. D-Glycerate + NAD+ <=> Hydroxypyruvate + NADH + H+ (R01388, EC 1.1.1.26, 1.1.1.81). Catalysed by glyoxylate reductase: EOJ32_13250; glyoxylate/hydroxypyruvate reductase: EOJ32_05295. Alternatively: D-Glycerate + NADP+ <=> Hydroxypyruvate + NADPH + H+ (R01392, EC 1.1.1.79, 1.1.1.81). Catalysed by glyoxylate/hydroxypyruvate reductase: EOJ32_05295.
(9) D-Glycerate => 3-Phospho-D-glycerate. Reaction R01514. No gene is listed for this step.
(10) From the product of step 7: Glycine => Ammonia. Glycine + Tetrahydrofolate + NAD+ <=> 5,10-Methylenetetrahydrofolate + Ammonia + CO2 + NADH + H+ (R01221, EC 1.4.1.27). Catalysed by glycine cleavage system P protein (glycine dehydrogenase): gcvP (EOJ32_02570); dihydrolipoyl dehydrogenase: lpdA (EOJ32_08485), lpdA (EOJ32_13090), EOJ32_16400; glycine cleavage system T protein (aminomethyltransferase): gcvT (EOJ32_02580); glycine cleavage system H protein: gcvH (EOJ32_02575).

[Reaction sequence 3 (genes listed for only part of it)]
(1) Oxaloacetate + Acetyl-CoA <=> Citrate. Citrate + CoA <=> Acetyl-CoA + H2O + Oxaloacetate (R00351, EC 2.3.3.1). Catalysed by citrate synthase: EOJ32_05095.
(2) Citrate <=> cis-Aconitate. Citrate <=> cis-Aconitate + H2O (R01325, EC 4.2.1.3). Catalysed by aconitate hydratase: acnA (EOJ32_07675).
(3) cis-Aconitate <=> Isocitrate. Isocitrate <=> cis-Aconitate + H2O (R01900, EC 4.2.1.3). Catalysed by aconitate hydratase: acnA.
(4) Isocitrate => Oxalosuccinate. Isocitrate + NADP+ <=> Oxalosuccinate + NADPH + H+ (R01899, EC 1.1.1.42). Catalysed by isocitrate dehydrogenase: EOJ32_15255, EOJ32_18490.
(5) Oxalosuccinate => 2-Oxoglutarate. Oxalosuccinate <=> 2-Oxoglutarate + CO2 (R00268, EC 1.1.1.42). Catalysed by isocitrate dehydrogenase: EOJ32_15255, EOJ32_18490.
(6) 2-Oxoglutarate => L-Glutamate. L-Glutamate + NADP+ + H2O <=> 2-Oxoglutarate + Ammonia + NADPH + H+ (R00248, EC 1.4.1.3). Catalysed by glutamate dehydrogenase (NAD(P)+): EOJ32_03880.
(7) L-Glutamate => L-threo-3-Methylaspartate. Reaction R00262. No gene is listed for this step.
(8) L-threo-3-Methylaspartate => Mesaconate. Reaction R03696. No gene is listed for this step.
(9) Mesaconate => 2-Methylfumaryl-CoA. Reaction R10904. No gene is listed for this step.
(10) 2-Methylfumaryl-CoA => L-erythro-3-Methylmalyl-CoA. Reaction R05076 (EOJ32_08555), as in step 8 of reaction sequence 1.
(11) L-erythro-3-Methylmalyl-CoA => Glyoxylate. Reaction R00934 (EOJ32_05825), as in step 9 of reaction sequence 1.
(12) Glyoxylate + Acetyl-CoA <=> L-Malyl-CoA. Reaction R00473 (EOJ32_05825), as in step 10 of reaction sequence 1.
(13) L-Malyl-CoA => (S)-Malate. Reaction R10612 (EOJ32_08540), as in step 11 of reaction sequence 1.
(14) (S)-Malate <=> Oxaloacetate. (S)-Malate + NAD+ <=> Oxaloacetate + NADH + H+ (R00342, EC 1.1.1.37). Catalysed by malate dehydrogenase: EOJ32_01685, mdh (EOJ32_08530).

[Further reactions]
* (S)-Malate <=> Glyoxylate. (S)-Malate + CoA <=> Acetyl-CoA + H2O + Glyoxylate (R00472, EC 2.3.3.9). Catalysed by malate synthase: EOJ32_16315.
* L-Aspartate + Glyoxylate => Glycine + Oxaloacetate. Glycine + Oxaloacetate <=> Glyoxylate + L-Aspartate (R00373, EC 2.6.1.35). Catalysed by glycine---oxaloacetate transaminase: EOJ32_18365.
* Glycine + Glyoxylate => D-erythro-3-Hydroxyaspartate. D-erythro-3-Hydroxyaspartate <=> Glycine + Glyoxylate (R09718, EC 4.1.3.41). Catalysed by 3-hydroxy-D-aspartate aldolase: EOJ32_18375.
* D-erythro-3-Hydroxyaspartate => Iminoaspartate. D-erythro-3-Hydroxyaspartate <=> Iminoaspartate + H2O (R13464, EC 4.2.1.184). Catalysed by (3S)-3-hydroxy-D-aspartate dehydratase: EOJ32_18370.
* Iminoaspartate => L-Aspartate. L-Aspartate + NAD+ <=> Iminoaspartate + NADH + H+ (R07410, EC 1.4.1.29). Catalysed by iminosuccinate reductase: EOJ32_18380.
* Formate <=> CO2. Formate + NAD+ <=> H+ + CO2 + NADH (R00519, EC 1.17.1.9). Catalysed by formate dehydrogenase major subunit: EOJ32_09005, EOJ32_16485, fdnG (EOJ32_16490); formate dehydrogenase iron-sulfur subunit: EOJ32_09000, fdxH (EOJ32_16495); formate dehydrogenase subunit delta: EOJ32_09015; formate dehydrogenase subunit gamma: EOJ32_08995, EOJ32_16500.
* Glycolaldehyde <=> Glycolate. Glycolaldehyde + NAD+ + H2O <=> Glycolate + NADH + H+ (R01333, EC 1.2.1.21). Catalysed by lactaldehyde dehydrogenase / glycolaldehyde dehydrogenase: aldA (EOJ32_19030).
* Glycolate <=> Glyoxylate. Glycolate + NADP+ <=> Glyoxylate + NADPH + H+ (R00465, EC 1.1.1.79). Catalysed by glyoxylate/hydroxypyruvate reductase: EOJ32_05295.
* Glycolate => Glyoxylate. Glycolate + Acceptor <=> Glyoxylate + Reduced acceptor (R00476, EC 1.1.99.14). Catalysed by glycolate dehydrogenase FAD-linked subunit: EOJ32_14085; glycolate dehydrogenase FAD-binding subunit: EOJ32_14080; glycolate dehydrogenase iron-sulfur subunit: EOJ32_14075.
* Glycolate <=> Glyoxylate. Glycolate + NAD+ <=> Glyoxylate + NADH + H+ (R00717, EC 1.1.1.26). Catalysed by glyoxylate reductase: EOJ32_13250.
* L-Glutamate => L-Glutamine. ATP + L-Glutamate + Ammonia <=> ADP + Orthophosphate + L-Glutamine (R00253, EC 6.3.1.2). Catalysed by glutamine synthetase: glnA (EOJ32_10845), EOJ32_13720, EOJ32_14390.
* Hydroxypyruvate <=> 2-Hydroxy-3-oxopropanoate (R01394, EC 5.3.1.22). Catalysed by hydroxypyruvate isomerase: EOJ32_13370.
* D-Glycerate => 2-Phospho-D-glycerate. D-Glycerate + ATP <=> 2-Phospho-D-glycerate + ADP (R08572, EC 2.7.1.165). Catalysed by glycerate 2-kinase: EOJ32_12320.
* Acetate => Acetyl-CoA. ATP + Acetate + CoA <=> AMP + Diphosphate + Acetyl-CoA (R00235, EC 6.2.1.1). Catalysed by acetyl-CoA synthetase: acs (EOJ32_09190), EOJ32_10780, acs (EOJ32_17165).
* 4-Hydroxy-2-oxoglutarate <=> Pyruvate + Glyoxylate (R00470, EC 4.1.3.42). Catalysed by 2-dehydro-3-deoxyphosphogluconate aldolase / (4S)-4-hydroxy-2-oxoglutarate aldolase: eda (EOJ32_14175).
* N-Formylderivatives => Formate. 10-Formyltetrahydrofolate + H2O <=> Formate + Tetrahydrofolate (R00944, EC 3.5.1.10). Catalysed by formyltetrahydrofolate deformylase: purU (EOJ32_15165).
* meso-Tartaric acid <=> 2-Hydroxy-3-oxosuccinate. meso-Tartaric acid + NAD+ <=> 2-Hydroxy-3-oxosuccinate + NADH + H+ (R02545, EC 1.1.1.93). Catalysed by tartrate dehydrogenase/decarboxylase / D-malate dehydrogenase: EOJ32_13795.
* (R,R)-Tartaric acid <=> 2-Hydroxy-3-oxosuccinate. (R,R)-Tartaric acid + NAD+ <=> 2-Hydroxy-3-oxosuccinate + NADH + H+ (R06180, EC 1.1.1.93). Catalysed by tartrate dehydrogenase/decarboxylase / D-malate dehydrogenase: EOJ32_13795.

This pathway is Glyoxylate and dicarboxylate metabolism - Paracoccus sp. Arc7-R13.
KEGG pathway parr00630
Class: Metabolism > Carbohydrate metabolism

[Modules complete in this genome]
* Ethylmalonyl pathway (M00373)
* Propanoyl-CoA metabolism, propanoyl-CoA => succinyl-CoA (M00741)
* Glycine cleavage system (M00621)
